2763644.3 (emmamglass/ProbioticsAndWomensHealth): Fatty Acid Degradation
Organism: Zhenpiania hominis
4 reactions and 19 genes.
The model file names no subsystems; reactions are grouped by the subsystem or pathway that their identifiers have in BiGG, VMH, KEGG or MetaCyc, so a group may be only a fragment of its pathway.
The model names genes by KEGG entries, such as ctc:CTC_01387. These are probably homologs, not this organism's own genes.

1. Butanoyl-CoA:oxygen 2-oxidoreductase (rxn31412_c), EC 1.3.3.6, 1.3.8.1, 1.3.99.-
   Butyryl-CoA + FAD <-> FADH2 + Crotonyl-CoA  (cytosol)
   Genes: ctc:CTC_01387 or amij:EQM06_07260 or cld:CLSPO_c33020

2. Probable Enoyl-Coa Hydratase/Isomerase (rxn34630_c), EC 4.2.1.-, 4.2.1.17, 4.2.1.55
   H2O + Crotonyl-CoA <-> (S)-3-Hydroxybutyryl-CoA  (cytosol)
   Genes: pir:VN12_13235 or ccoh:SAMEA4530647_2131 or cae:SMB_G2044 or amic:Ami3637_14120 or rch:RUM_21950 or dex:HWD60_13890 or aft:BBF96_12025 or slp:Slip_1234

3. primary_alcohol:NAD+ oxidoreductase (rxn05871_c), EC 1.1.1.1, 1.1.1.71
   1-Alcohol + NAD <-> RCHO + NADH + H+  (cytosol)
   Genes: mmw:Mmwyl1_2290 or amo:Anamo_1314 or mas:Mahau_2786 or bfr:BF1290 or dsa:Desal_0467

4. Acetyl-Coa C-Acyltransferase, Putative / 3-Ketoacyl-Coa Thiolase, Putative (rxn31210_c), EC 2.3.1.9
   2 Acetyl-CoA <-> CoA + Acetoacetyl-CoA  (cytosol)
   Genes: amij:EQM06_00085 or dal:Dalk_2638 or amij:EQM06_12075

Genes: ctc:CTC_01387, amij:EQM06_07260, cld:CLSPO_c33020, mmw:Mmwyl1_2290, amo:Anamo_1314, mas:Mahau_2786, bfr:BF1290, dsa:Desal_0467, pir:VN12_13235, ccoh:SAMEA4530647_2131, cae:SMB_G2044, amic:Ami3637_14120, rch:RUM_21950, dex:HWD60_13890, aft:BBF96_12025, slp:Slip_1234, amij:EQM06_00085, dal:Dalk_2638, amij:EQM06_12075